# Orbaceae bacterium ac157xtp

Carbohydrate-active enzymes of this genome, by CAZy family (locus or protein name [GenBank protein]).
Taxonomy ID: 3073145
Lineage: cellular organisms; Bacteria; Pseudomonadati; Pseudomonadota; Gammaproteobacteria; Orbales; Orbaceae; unclassified Orbaceae
Glycoside Hydrolases (GH) in 13 proteins; GlycosylTransferases (GT) in 18 proteins; Carbohydrate Esterases (CE) in 3 proteins; Carbohydrate-Binding Modules (CBM) in 3 proteins

GH1
  RCS94_07365 [XKM12842.1]
  RCS94_07230 [XKM12815.1]
GH3
  RCS94_05705 (NagZ) [XKM12517.1]
GH20
  RCS94_10700 [XKM13476.1]
GH23
  RCS94_08155 [XKM12992.1]
  RCS94_09715 (MltC) [XKM13288.1]
  RCS94_02505 (MltF) [XKM14053.1]
  RCS94_10685 (SltY) [XKM13474.1]
GH23+CBM50
  RCS94_03060 [XKM14162.1]
GH24
  RCS94_06515 [XKM12676.1]
GH33
  RCS94_04370 [XKM14413.1]
GH102
  RCS94_09300 (MltA) [XKM13213.1]
GH103
  RCS94_02390 [XKM14030.1]
GT1
  RCS94_00175 [XKM13625.1]
GT2
  RCS94_11265 [XKM13581.1]
  RCS94_01305 [XKM13828.1]
  RCS94_11260 [XKM13580.1]
  RCS94_01320 [XKM13831.1]
GT9
  RCS94_05690 [XKM12514.1]
  RCS94_01225 (RfaC) [XKM13813.1]
  RCS94_03715 [XKM14285.1]
  RCS94_01220 (RfaF) [XKM13812.1]
  RCS94_05695 [XKM12515.1]
GT19
  RCS94_10200 (LpxB) [XKM13381.1]
GT28
  RCS94_08545 (MurG) [XKM13068.1]
GT30
  RCS94_01830 (WaaA) [XKM13922.1]
GT51
  RCS94_09735 [XKM13292.1]
  RCS94_05105 (PbpC) [XKM14557.1]
  RCS94_01130 (MrcB) [XKM13795.1]
GT119
  RCS94_08550 (FtsW) [XKM13069.1]
  RCS94_00345 (MrdB) [XKM13658.1]
CE9
  RCS94_09035 (NagA) [XKM13163.1]
  RCS94_10720 (NagA) [XKM13480.1]
CE11
  RCS94_08515 (LpxC) [XKM13062.1]
CBM50
  RCS94_01120 (MepM) [XKM13793.1]
  RCS94_05300 (NlpD) [XKM14593.1]